Cell wall organisation > hemicellulose > heteromannan > biosynthesis
Magnolia biondii, MapMan bin assignment (PLAZA 5.0)

Identifier: 21.2.3.1
Parent bin: Cell wall organisation > hemicellulose > heteromannan
Child terms with annotated genes: Cell wall organisation > hemicellulose > heteromannan > biosynthesis > mannan synthase activities (6); Cell wall organisation > hemicellulose > heteromannan > biosynthesis > mannan biosynthesis accessory protein (1); Cell wall organisation > hemicellulose > heteromannan > biosynthesis > galactoglucomannan galactosyltransferase (MUCI10) (1)

Cell wall organisation > hemicellulose > heteromannan > biosynthesis > mannan synthase activities (6):
- MBI18_g45985_MAGBIO
- MBI17_g30595_MAGBIO
- MBI18_g05904_MAGBIO
- MBI05_g02662_MAGBIO
- MBI01_g39689_MAGBIO
- MBI04_g32205_MAGBIO

Cell wall organisation > hemicellulose > heteromannan > biosynthesis > mannan biosynthesis accessory protein (1):
MBI16_g09351_MAGBIO

Cell wall organisation > hemicellulose > heteromannan > biosynthesis > galactoglucomannan galactosyltransferase (MUCI10) (1):
- MBI16_g25875_MAGBIO
